One subsystem of EMBL GEMs Xenorhabdus doucetiae FRM16, a genome-scale metabolic model of Xenorhabdus doucetiae FRM16: 14 reactions and 13 genes.
The model file names no subsystems; reactions are grouped by the subsystem or pathway that their identifiers have in BiGG, VMH, KEGG or MetaCyc, so a group may be only a fragment of its pathway.

reaction | equation | compartment | EC | gene rule | PMID
Phosphoribosylpyrophosphate synthetase | ATP + Alpha-D-Ribose 5-phosphate <=> AMP + H+ + 5-Phospho-alpha-D-ribose 1-diphosphate | cytosol | 2.7.6.1 | WP_045973432.1 | -
ATP phosphoribosyltransferase | ATP + 5-Phospho-alpha-D-ribose 1-diphosphate => Diphosphate + 1-(5-Phosphoribosyl)-ATP | cytosol | 2.4.2.17 | WP_045969903.1 | -
Phosphoribosyl-ATP pyrophosphatase | H2O + 1-(5-Phosphoribosyl)-ATP => H+ + Diphosphate + 1-(5-Phosphoribosyl)-AMP | cytosol | 3.6.1.31 | WP_045969890.1 | -
Phosphoribosyl-AMP cyclohydrolase | H2O + 1-(5-Phosphoribosyl)-AMP => 1-(5-Phosphoribosyl)-5-[(5-phosphoribosylamino)methylideneamino]imidazole-4-carboxamide | cytosol | 3.5.4.19 | WP_045969890.1 | -
1-(5-phosphoribosyl)-5-[(5-phosphoribosylamino)methylideneamino)imidazole-4-carboxamide isomerase | 1-(5-Phosphoribosyl)-5-[(5-phosphoribosylamino)methylideneamino]imidazole-4-carboxamide <=> 5-[(5-phospho-1-deoxyribulos-1-ylamino)methylideneamino]-1-(5-phosphoribosyl)imidazole-4-carboxamide | cytosol | 5.3.1.16 | WP_045969894.1 | -
Imidazole-glycerol-3-phosphate synthase | L-Glutamine + 5-[(5-phospho-1-deoxyribulos-1-ylamino)methylideneamino]-1-(5-phosphoribosyl)imidazole-4-carboxamide => 5-Amino-1-(5-Phospho-D-ribosyl)imidazole-4-carboxamide + D-erythro-1-(Imidazol-4-yl)glycerol 3-phosphate + L-Glutamate + H+ | cytosol | 4.1.3.- | WP_045969892.1 and WP_045969896.1 | -
Imidazoleglycerol-phosphate dehydratase | D-erythro-1-(Imidazol-4-yl)glycerol 3-phosphate => H2O + 3-(Imidazol-4-yl)-2-oxopropyl phosphate | cytosol | 4.2.1.19 | WP_045969897.1 | -
Histidinol-phosphate transaminase | L-Glutamate + 3-(Imidazol-4-yl)-2-oxopropyl phosphate => 2-Oxoglutarate + L-Histidinol phosphate | cytosol | 2.6.1.9 | WP_045969899.1 | -
Histidinol-phosphatase | H2O + L-Histidinol phosphate => L-Histidinol + Phosphate | cytosol | 3.1.3.15 | WP_045969897.1 | -
Histidinol dehydrogenase | H2O + L-Histidinol + 2 Nicotinamide adenine dinucleotide => 3 H+ + L-Histidine + 2 Nicotinamide adenine dinucleotide - reduced | cytosol | 1.1.1.23 | WP_045969901.1 | -
Histidase r | L-Histidine => Ammonium + Urocanate | cytosol | 4.3.1.3 | WP_045971500.1 | -
Urocanase | H2O + Urocanate => 4-Imidazolone-5-propanoate | cytosol | 4.2.1.49 | WP_045971498.1 | -
Imidazolonepropionase | H2O + 4-Imidazolone-5-propanoate => H+ + N-Formimidoyl-L-glutamate | cytosol | 3.5.2.7 | WP_045971494.1 | -
Formimidoylglutamase | H+ + H2O + N-Formimidoyl-L-glutamate => L-Glutamate + Formamide | cytosol | 3.5.3.8 | WP_045971496.1 | -

Subsystem: Histidine metabolism